Transport, Outer Membrane Porin in Coprobacter secundus 177
Subsystem of EMBL GEMs Coprobacter secundus 177, a genome-scale metabolic model of Coprobacter secundus 177. It holds 59 reactions and 3 genes.
The model file names no subsystems; reactions are grouped by the subsystem or pathway that their identifiers have in BiGG, VMH, KEGG or MetaCyc, so a group may be only a fragment of its pathway.

reaction | equation | compartment | EC | gene rule | PMID
23CAMPtex: 23cAMP transport via diffusion (extracellular to periplasm) | 2',3'-Cyclic AMP [extracellular space] ⇌ 2',3'-Cyclic AMP [periplasm] | several | - | - | -
23CCMPtex: 23cCMP transport via diffusion (extracellular to periplasm) | 2',3'-Cyclic CMP [extracellular space] ⇌ 2',3'-Cyclic CMP [periplasm] | several | - | - | -
23CGMPtex: 23cGMP transport via diffusion (extracellular to periplasm) | 2',3'-Cyclic GMP [extracellular space] ⇌ 2',3'-Cyclic GMP [periplasm] | several | - | - | -
23CUMPtex: 23cUMP transport via diffusion (extracellular to periplasm) | 2',3'-Cyclic UMP [extracellular space] ⇌ 2',3'-Cyclic UMP [periplasm] | several | - | - | -
ACtex: Acetate transport via diffusion (extracellular to periplasm) | Acetate [extracellular space] ⇌ Acetate [periplasm] | several | - | WP_044227565.1 | -
ADEtex: Adenine transport via diffusion (extracellular to periplasm) | Adenine [extracellular space] ⇌ Adenine [periplasm] | several | - | - | -
ALAALAtex: D-alanyl-D-alanine (DalaDala) transport via diffusion (extracellular to periplasm) | D-Alanyl-D-alanine [extracellular space] ⇌ D-Alanyl-D-alanine [periplasm] | several | - | - | -
ASNtex: L-asparagine transport via diffusion (extracellular to periplasm) | L-Asparagine [extracellular space] ⇌ L-Asparagine [periplasm] | several | - | - | -
BUTtex: Butyrate transport via diffusion (extracellular to periplasm) | Butyrate (n-C4:0) [extracellular space] ⇌ Butyrate (n-C4:0) [periplasm] | several | - | WP_044227565.1 | -
CA2tex: Calcium (Ca+2) transport via diffusion (extracellular to periplasm) | Calcium [extracellular space] ⇌ Calcium [periplasm] | several | 3.6.3.8 | WP_044227565.1 | -
CD2tex: Cadmium (Cd+2) transport via diffusion (extracellular to periplasm) | Cadmium [extracellular space] ⇌ Cadmium [periplasm] | several | - | WP_044227565.1 | -
CLtex: Chloride (Cl-1) transport via diffusion (extracellular to periplasm) | Chloride [extracellular space] ⇌ Chloride [periplasm] | several | - | WP_044227565.1 | -
CO2tex: CO2 transport via diffusion (extracellular to periplasm) | CO2 [extracellular space] ⇌ CO2 [periplasm] | several | - | WP_044227565.1 | -
COBALT2tex: Cobalt (Co+2) transport via diffusion (extracellular to periplasm) | Co2+ [extracellular space] ⇌ Co2+ [periplasm] | several | - | WP_044227565.1 | -
CU2tex: Copper (Cu+2) transport via diffusion (extracellular to periplasm) | Cu2+ [extracellular space] ⇌ Cu2+ [periplasm] | several | - | WP_044227565.1 | -
DCAtex: Decanoate transport via diffusion (extracellular to periplasm) | Decanoate (n-C10:0) [extracellular space] ⇌ Decanoate (n-C10:0) [periplasm] | several | - | - | -
DGSNtex: Deoxyguanosine transport via diffusion (extracellular to periplasm) | Deoxyguanosine [extracellular space] ⇌ Deoxyguanosine [periplasm] | several | - | - | -
DINStex: Deoxyinosine transport via diffusion (extracellular to periplasm) | Deoxyinosine [extracellular space] ⇌ Deoxyinosine [periplasm] | several | - | - | -
ETOHtex: Ethanol transport via diffusion (extracellular to periplasm) | Ethanol [extracellular space] ⇌ Ethanol [periplasm] | several | - | WP_044227565.1 | -
FE2tex: Iron (II) transport via diffusion (extracellular to periplasm) | Fe2+ [extracellular space] ⇌ Fe2+ [periplasm] | several | - | WP_044227565.1 | -
FORtex: Formate transport via diffusion (extracellular to periplasm) | Formate [extracellular space] ⇌ Formate [periplasm] | several | - | WP_044227565.1 | -
FUCtex: L-fucose transport via diffusion (extracellular to periplasm) | L-Fucose [extracellular space] ⇌ L-Fucose [periplasm] | several | - | - | -
G3PEtex: Glycero-3-phosphoethanolamine transport via diffusion (extracellular to periplasm) | Sn-Glycero-3-phosphoethanolamine [extracellular space] ⇌ Sn-Glycero-3-phosphoethanolamine [periplasm] | several | - | - | -
GALtex: D-galactose transport via diffusion (extracellular to periplasm) | D-Galactose [extracellular space] ⇌ D-Galactose [periplasm] | several | - | - | -
GALURtex: D-galacturonate transport via diffusion (extracellular to periplasm) | D-Galacturonate [extracellular space] ⇌ D-Galacturonate [periplasm] | several | - | WP_044227565.1 | -
GLCURtex: D-glucuronat transport via diffusion (extracellular to periplasm) | D-Glucuronate [extracellular space] ⇌ D-Glucuronate [periplasm] | several | - | WP_044227565.1 | -
GLNtex: L-glutamine transport via diffusion (extracellular to periplasm) | L-Glutamine [extracellular space] ⇌ L-Glutamine [periplasm] | several | - | - | -
GLYCtex: Glycerol transport via diffusion (extracellular to periplasm) | Glycerol [extracellular space] ⇌ Glycerol [periplasm] | several | - | WP_044227565.1 | -
H2Otex: H2O transport via diffusion (extracellular to periplasm) | H2O [extracellular space] ⇌ H2O [periplasm] | several | - | WP_044225127.1 or WP_044227565.1 (can also be spontaneous) | -
H2tex: Hydrogen transport via diffusion (extracellular to periplasm) | H2 [extracellular space] ⇌ H2 [periplasm] | several | - | WP_044227565.1 | -
Htex: Proton transport via diffusion (extracellular to periplasm) | H+ [extracellular space] ⇌ H+ [periplasm] | several | - | WP_044227565.1 | -
HYXNtex: Hypoxanthine transport via diffusion (extracellular to periplasm) | Hypoxanthine [extracellular space] ⇌ Hypoxanthine [periplasm] | several | - | WP_044227565.1 | -
ILEtex: L-isoleucine transport via diffusion (extracellular to periplasm) | L-Isoleucine [extracellular space] ⇌ L-Isoleucine [periplasm] | several | - | WP_044227565.1 | -
INDOLEtex: Indole transport via diffusion (extracellular to periplasm) | Indole [extracellular space] ⇌ Indole [periplasm] | several | - | - | -
Ktex: Potassium transport via diffusion (extracellular to periplasm) | Potassium [extracellular space] ⇌ Potassium [periplasm] | several | - | WP_044227565.1 | -
LEUtex: L-leucine transport via diffusion (extracellular to periplasm) | L-Leucine [extracellular space] ⇌ L-Leucine [periplasm] | several | - | WP_044227565.1 | -
LYXtex: L-Lyxose transport via diffusion (extracellular to periplasm) | L-Lyxose [extracellular space] ⇌ L-Lyxose [periplasm] | several | - | - | -
MEOHtex: Methanol transport via diffusion (extracellular to periplasm) | Methanol [extracellular space] ⇌ Methanol [periplasm] | several | - | WP_044227565.1 | -
MG2tex: Magnesium (Mg+2) transport via diffusion (extracellular to periplasm) | Magnesium [extracellular space] ⇌ Magnesium [periplasm] | several | - | WP_044227565.1 | -
MNtex: Manganese (Mn+2) transport via diffusion (extracellular to periplasm) | Mn2+ [extracellular space] ⇌ Mn2+ [periplasm] | several | - | WP_044227565.1 | -
MSO3tex: Methanesulfonate transport via diffusion (extracellular to periplasm) | Methanesulfonate [extracellular space] ⇌ Methanesulfonate [periplasm] | several | - | WP_044227565.1 | -
NAtex: Sodium transport via diffusion (extracellular to periplasm) | Sodium [extracellular space] ⇌ Sodium [periplasm] | several | - | WP_044227565.1 | -
NH4tex: Ammonia transport via diffusion (extracellular to periplasm) | Ammonium [extracellular space] ⇌ Ammonium [periplasm] | several | - | WP_044227565.1 (can also be spontaneous) | -
NI2tex: Nickel transport via diffusion (extracellular to periplasm) | Nickel [extracellular space] ⇌ Nickel [periplasm] | several | - | WP_044227565.1 | -
NO2tex: Nitrite transport via diffusion (extracellular to periplasm) | Nitrite [extracellular space] ⇌ Nitrite [periplasm] | several | - | WP_044227565.1 | -
NO3tex: Nitrate transport via diffusion (extracellular to periplasm) | Nitrate [extracellular space] ⇌ Nitrate [periplasm] | several | - | WP_044227565.1 | -
OCTAtex: Octanoate transport via diffusion (extracellular to periplasm) | Octanoate (n-C8:0) [extracellular space] ⇌ Octanoate (n-C8:0) [periplasm] | several | - | - | -
PItex: Phosphate transport via diffusion (extracellular to periplasm) | Phosphate [extracellular space] ⇌ Phosphate [periplasm] | several | - | WP_044227565.1 | -
PPAtex: Propionate transport via diffusion | Propionate (n-C3:0) [extracellular space] ⇌ Propionate (n-C3:0) [periplasm] | several | - | WP_044227565.1 | -
PROGLYtex: L-Prolinylglycine transport via diffusion (extracellular to periplasm) | L-Prolinylglycine [extracellular space] ⇌ L-Prolinylglycine [periplasm] | several | - | - | -
PTRCtex: Putrescine transport via diffusion (extracellular to periplasm) | Putrescine [extracellular space] ⇌ Putrescine [periplasm] | several | - | - | -
PYRtex: Pyruvate transport via diffusion (extracellular to periplasm) | Pyruvate [extracellular space] ⇌ Pyruvate [periplasm] | several | - | WP_044227565.1 | -
RMNtex: L-rhamnose transport via diffusion (extracellular to periplasm) | L-Rhamnose [extracellular space] ⇌ L-Rhamnose [periplasm] | several | - | - | -
SO4tex: Sulfate transport via diffusion (extracellular to periplasm) | Sulfate [extracellular space] ⇌ Sulfate [periplasm] | several | - | WP_044227565.1 | -
TARTRDtex: D-tartrate transport via diffusion (extracellular to periplasm) | D-tartrate [extracellular space] ⇌ D-tartrate [periplasm] | several | - | - | -
TREtex: Trehalose transport via diffusion (extracellular to periplasm) | Trehalose [extracellular space] ⇌ Trehalose [periplasm] | several | - | - | -
UREAtex: Urea transport via diffusion (extracellular to periplasm) | Urea [extracellular space] ⇌ Urea [periplasm] | several | - | WP_044228061.1 | -
VALtex: L-valine transport via diffusion (extracellular to periplasm) | L-Valine [extracellular space] ⇌ L-Valine [periplasm] | several | - | WP_044227565.1 | -
Zn2tex: Zinc (Zn+2) transport via diffusion (extracellular to periplasm) | Zinc [extracellular space] ⇌ Zinc [periplasm] | several | - | WP_044227565.1 | -

Genes: WP_044227565.1, WP_044225127.1, WP_044228061.1